Ectoine biosynthesis in Vibrio proteolyticus NBRC 13287

Class: Amine and polyamine biosynthesis. Proteins placed by automatic annotation (unreviewed entries).

Sub-pathway: L-ectoine from L-aspartate 4-semialdehyde
Step 1 of 3: diaminobutyrate--2-oxoglutarate transaminase (EC 2.6.1.76). Genes: ectB (VPR01S_11_01460, U3A482)
  L-2,4-diaminobutanoate + 2-oxoglutarate = L-aspartate 4-semialdehyde + L-glutamate [RHEA:11160]
Step 2 of 3: diaminobutyrate acetyltransferase (EC 2.3.1.178). Genes: ectA (VPR01S_11_01470, U3BNJ6)
  L-2,4-diaminobutanoate + acetyl-CoA = (2S)-4-acetamido-2-aminobutanoate + CoA + H(+) [RHEA:16901]
Step 3 of 3: ectoine synthase (EC 4.2.1.108). Genes: ectC (VPR01S_11_01450, U2ZK61)
  (2S)-4-acetamido-2-aminobutanoate = L-ectoine + H2O [RHEA:17281]
